Isopentenyl diphosphate biosynthesis via DXP pathway in Faecalibacterium duncaniae

Class: Isoprenoid biosynthesis. Proteins placed by automatic annotation (unreviewed entries).

Sub-pathway: isopentenyl diphosphate from 1-deoxy-D-xylulose 5-phosphate
Step 1 of 6: 1-deoxy-D-xylulose-5-phosphate reductoisomerase (EC 1.1.1.267). Genes: dxr (FAEPRAA2165_02168, C7H785)
  2-C-methyl-D-erythritol 4-phosphate + NADP(+) = 1-deoxy-D-xylulose 5-phosphate + NADPH + H(+) [RHEA:13717]
Step 3 of 6: 4-(cytidine 5'-diphospho)-2-C-methyl-D-erythritol kinase (EC 2.7.1.148). Genes: ispE (FAEPRAA2165_03173, C7HA18)
  4-CDP-2-C-methyl-D-erythritol + ATP = 4-CDP-2-C-methyl-D-erythritol 2-phosphate + ADP + H(+) [RHEA:18437]
Step 4 of 6: 2-C-methyl-D-erythritol 2,4-cyclodiphosphate synthase (EC 4.6.1.12). Genes: ispF (FAEPRAA2165_01953, C7H6M0)
  4-CDP-2-C-methyl-D-erythritol 2-phosphate = 2-C-methyl-D-erythritol 2,4-cyclic diphosphate + CMP [RHEA:23864]
Step 5 of 6: (E)-4-hydroxy-3-methylbut-2-enyl-diphosphate synthase (flavodoxin) (EC 1.17.7.3). Genes: ispG (FAEPRAA2165_02164, C7H781)
  (2E)-4-hydroxy-3-methylbut-2-enyl diphosphate + oxidized [flavodoxin] + H2O + 2 H(+) = 2-C-methyl-D-erythritol 2,4-cyclic diphosphate + reduced [flavodoxin] [RHEA:43604]
Step 6 of 6: 4-hydroxy-3-methylbut-2-enyl diphosphate reductase (EC 1.17.7.4). Genes: ispH (FAEPRAA2165_00348, C7H254)
  dimethylallyl diphosphate + 2 oxidized [2Fe-2S]-[ferredoxin] + H2O = (2E)-4-hydroxy-3-methylbut-2-enyl diphosphate + 2 reduced [2Fe-2S]-[ferredoxin] + 2 H(+) [RHEA:24825]
  isopentenyl diphosphate + 2 oxidized [2Fe-2S]-[ferredoxin] + H2O = (2E)-4-hydroxy-3-methylbut-2-enyl diphosphate + 2 reduced [2Fe-2S]-[ferredoxin] + 2 H(+) [RHEA:24488]
